Carbon fixation in photosynthetic organisms in Parenemella sanctibonifatiensis
Subsystem of 2016505.3 (emmamglass/ProbioticsAndWomensHealth), a genome-scale metabolic model of Parenemella sanctibonifatiensis. It holds 3 reactions and 6 genes.
The model file names no subsystems; reactions are grouped by the subsystem or pathway that their identifiers have in BiGG, VMH, KEGG or MetaCyc, so a group may be only a fragment of its pathway.
Gene identifiers with a prefix, such as mph:MLP_14270, appear to be sequence matches in KEGG and can belong to other species.

- D-fructose-6-phosphate + Glyceraldehyde3-phosphate <-> D-Erythrose4-phosphate + D-Xylulose5-phosphate in the cytosol. Transketolase, Putative (EC 2.2.1.1), encoded by mph:MLP_14270 or apv:Apar_0129.
- Glycerone-phosphate + D-Erythrose4-phosphate <-> Sedoheptulose 1,7-bisphosphate in the cytosol. Sedoheptulose 1,7-Bisphosphate D-Glyceraldehyde-3-Phosphate-Lyase (EC 4.1.2.-, 4.1.2.13), encoded by cmq:B840_12975 or tfl:RPIT_11555.
- 6-O-phosphonato-beta-D-fructofuranose + Phosphate -> H2O + Acetylphosphate + D-Erythrose4-phosphate in the cytosol. D-fructose-6-phosphate D-erythrose-4-phosphate-lyase (adding phosphate, acetyl-phosphate-forming) (EC 4.1.2.22), encoded by orz:FNH13_04055 or cga:Celgi_0902.

Genes: mph:MLP_14270, apv:Apar_0129, cmq:B840_12975, tfl:RPIT_11555, orz:FNH13_04055, cga:Celgi_0902